L-ascorbate biosynthesis in Apostasia shenzhenica

Class: Cofactor biosynthesis. Proteins placed by automatic annotation (unreviewed entries).

Member: L-gulonolactone oxidase (EC 1.1.3.8). Genes: GLDH1 (AXF42_Ash016170, A0A2I0AER9)
  L-gulono-1,4-lactone + O2 = L-ascorbate + H2O2 + H(+) [RHEA:32363]
Other members. Genes: GLDH2 (AXF42_Ash018521, A0A2H9ZZJ4)
